# Glycosphingolipid biosynthesis - globo and isoglobo series - Pan paniscus (bonobo)
KEGG pathway pps00603
Organism: Pan paniscus (bonobo) (Eukaryotes > Animals > Mammals > Primates)
Derived from the reference map by orthology, which does not show that the pathway is active here.
Class: Metabolism > Glycan biosynthesis and metabolism

Glycosphingolipid biosynthesis, globo-series, LacCer => Gb4Cer (module M00068, complete in this genome)
(1) Lactosylceramide => Globotriaosylceramide. UDP-D-galactose + Lactosylceramide <=> UDP + Globotriaosylceramide (R05960, EC 2.4.1.228). Catalysed by lactosylceramide 4-alpha-galactosyltransferase: A4GALT (100981788).
(2) Globotriaosylceramide => Globoside. UDP-N-acetyl-D-galactosamine + Globotriaosylceramide <=> UDP + Globoside (R05962, EC 2.4.1.79). Catalysed by galactosylgalactosylglucosylceramide beta-D-acetylgalactosaminyltransferase: B3GALNT1 (103783664).

Further reactions
Lactosylceramide => iGb3-Cer. UDP-D-galactose + Lactosylceramide <=> UDP + iGb3-Cer (R11320, EC 2.4.1.87). Catalysed by alpha-1,3-galactosyltransferase 2: A3GALT2 (100975171).
iGb3-Cer => iGb4-Cer. UDP-N-acetyl-D-galactosamine + iGb3-Cer <=> UDP + iGb4-Cer (R11321, EC 2.4.1.79). Catalysed by galactosylgalactosylglucosylceramide beta-D-acetylgalactosaminyltransferase: B3GALNT1.
iGb4-Cer => (Gal)2 (GalNAc)2 (Glc)1 (Cer)1. UDP-N-acetyl-D-galactosamine + iGb4-Cer <=> UDP + G02977 (R11322, EC 2.4.1.88). Catalysed by globoside alpha-N-acetylgalactosaminyltransferase: GBGT1 (100978291).
Globotriaosylceramide => Lactosylceramide. H2O + Globotriaosylceramide <=> D-Galactose + Lactosylceramide (R05961, EC 3.2.1.22). Catalysed by alpha-galactosidase: GLA (100993066).
Globoside => Globotriaosylceramide. H2O + Globoside <=> N-Acetyl-D-galactosamine + Globotriaosylceramide (R05963, EC 3.2.1.52). Catalysed by hexosaminidase: HEXB (100993177).
Globoside => Galactosylgloboside. UDP-D-galactose + Globoside <=> UDP + Galactosylgloboside (R05964, EC 2.4.1.-). Catalysed by beta-1,3-galactosyltransferase 5: B3GALT5 (100992695).
(Gal)4 (GalNAc)1 (Glc)1 (GlcNAc)1 (Cer)1 => (Gal)4 (GalNAc)1 (Glc)1 (GlcNAc)1 (LFuc)1 (Cer)1. GDP-L-fucose + G00103 <=> GDP + G00104 (R05904, EC 2.4.1.152). Catalysed by 4-galactosyl-N-acetylglucosaminide 3-alpha-L-fucosyltransferase: FUT9 (100995687).
Galactosylgloboside => Monosialylgalactosylgloboside. CMP-N-acetylneuraminate + Galactosylgloboside <=> CMP + Monosialylgalactosylgloboside (R05967, EC 2.4.3.2). Catalysed by beta-galactoside alpha-2,3-sialyltransferase (sialyltransferase 4A): ST3GAL1 (100987531); beta-galactoside alpha-2,3-sialyltransferase (sialyltransferase 4B): ST3GAL2 (100981168).
Monosialylgalactosylgloboside => V3(NeuAc)2-Gb5Cer. Monosialylgalactosylgloboside + CMP-N-acetylneuraminate <=> V3(NeuAc)2-Gb5Cer + CMP (R13175, EC 2.4.3.8). Catalysed by alpha-N-acetylneuraminate alpha-2,8-sialyltransferase (sialyltransferase 8A): ST8SIA1 (100970748).
Galactosylgloboside => Globo-H. GDP-L-fucose + Galactosylgloboside <=> GDP + Globo-H (R05968, EC 2.4.1.69). Catalysed by galactoside 2-L-fucosyltransferase 1/2: FUT1 (100990363), FUT2 (100991035), SEC1P (103785330).
Globo-H => Globo-A. Globo-H + UDP-N-acetyl-D-galactosamine <=> Globo-A + UDP (R13171, EC 2.4.1.40). Catalysed by histo-blood group ABO system transferase: ABO (100970130).
Globo-H => Globo-B. Globo-H + UDP-D-galactose <=> Globo-B + UDP (R13172, EC 2.4.1.37). Catalysed by histo-blood group ABO system transferase: ABO.
Globoside => Forssman antigen. UDP-N-acetyl-D-galactosamine + Globoside <=> UDP + Forssman antigen (R05965, EC 2.4.1.88). Catalysed by globoside alpha-N-acetylgalactosaminyltransferase: GBGT1.
Forssman antigen => Globoside. H2O + Forssman antigen <=> N-Acetyl-D-galactosamine + Globoside (R05966, EC 3.2.1.49). Catalysed by alpha-N-acetylgalactosaminidase: NAGA (100991597).
Globoside => IV4-alpha-Gal-Gb4Cer. UDP-D-galactose + Globoside <=> UDP + IV4-alpha-Gal-Gb4Cer (R11376, EC 2.4.1.228). Catalysed by lactosylceramide 4-alpha-galactosyltransferase: A4GALT.
IV4-alpha-Gal-Gb4Cer => NORint. UDP-N-acetyl-D-galactosamine + IV4-alpha-Gal-Gb4Cer <=> UDP + NORint (R11379, EC 2.4.1.79). Catalysed by galactosylgalactosylglucosylceramide beta-D-acetylgalactosaminyltransferase: B3GALNT1.
NORint => NOR2 antigen. UDP-D-galactose + NORint <=> UDP + NOR2 antigen (R11377, EC 2.4.1.228). Catalysed by lactosylceramide 4-alpha-galactosyltransferase: A4GALT.

Modules complete in this genome
Glycosphingolipid biosynthesis, globo-series, LacCer => Gb4Cer (M00068)
